Organism: Beta vulgaris
Source: MapMan bin assignment (PLAZA 5.0)

Genes assigned to this bin (3):
- EL10Ac5g11990
- EL10Ac6g14831
- EL10Ac9g21790

MapMan bin: Multi-process regulation > G-protein-dependent signalling > heterotrimeric G-protein complex > non-canonical component alpha (XLG)
Identifier: 27.9.2.2
Parent bin: Multi-process regulation > G-protein-dependent signalling > heterotrimeric G-protein complex
